Glycerolipid metabolism - Polymorphobacter sp. PAMC 29334
KEGG pathway poq00561
Organism: Polymorphobacter sp. PAMC 29334 (Prokaryotes > Bacteria > Alphaproteobacteria > Polymorphobacter)
Genes are placed on KEGG's reference pathway by orthology. The organism may not use every step.
Only part of this genome's gene assignments is listed here.
Class: Metabolism > Lipid metabolism

## Reactions
* 1-Acylglycerol => Glycerol. 1-Acylglycerol + H2O <=> Glycerol + Fatty acid (R01351, EC 3.1.1.23). Catalysed by acylglycerol lipase: KZX46_17785.
* Glycerol => sn-Glycerol 3-phosphate. ATP + Glycerol <=> ADP + sn-Glycerol 3-phosphate (R00847, EC 2.7.1.30). Catalysed by glycerol kinase: glpK (KZX46_11970).
* Acyl phosphate + sn-Glycerol 3-phosphate => 1-Acyl-sn-glycerol 3-phosphate. Acyl phosphate + sn-Glycerol 3-phosphate <=> 1-Acyl-sn-glycerol 3-phosphate + Orthophosphate (R12241, EC 2.3.1.275). Catalysed by acyl phosphate:glycerol-3-phosphate acyltransferase: plsY (KZX46_18125).
* D-Glyceraldehyde <=> D-Glycerate. D-Glyceraldehyde + NAD+ + H2O <=> D-Glycerate + NADH + H+ (R01752, EC 1.2.1.3). Catalysed by aldehyde dehydrogenase (NAD+): KZX46_19200.
* D-Glycerate => 3-Phospho-D-glycerate. ATP + D-Glycerate <=> ADP + 3-Phospho-D-glycerate (R01514, EC 2.7.1.31). Catalysed by D-glycerate 3-kinase: KZX46_17975.
* Glycerol <=> D-Glyceraldehyde. Glycerol + NADP+ <=> D-Glyceraldehyde + NADPH + H+ (R01041, EC 1.1.1.2). Catalysed by alcohol dehydrogenase (NADP+): KZX46_05665, KZX46_07505.
* Acyl-[acyl-carrier protein] => Acyl phosphate. Acyl-[acyl-carrier protein] + Orthophosphate <=> Acyl phosphate + Acyl-carrier protein (R12240, EC 2.3.1.274). Catalysed by phosphate acyltransferase: plsX (KZX46_12445).
